# Histidine metabolism - Flagellimonas ulvae
KEGG pathway fue00340
Organism: Flagellimonas ulvae (Prokaryotes > Bacteria > Bacteroidota > Flagellimonas)
Derived from the reference map by orthology, which does not show that the pathway is active here.
Only part of this genome's gene assignments is listed here.
Class: Metabolism > Amino acid metabolism

[Reactions]
  D-erythro-1-(Imidazol-4-yl)glycerol 3-phosphate => 3-(Imidazol-4-yl)-2-oxopropyl phosphate. D-erythro-1-(Imidazol-4-yl)glycerol 3-phosphate <=> 3-(Imidazol-4-yl)-2-oxopropyl phosphate + H2O (R03457, EC 4.2.1.19). Catalysed by imidazoleglycerol-phosphate dehydratase / histidinol-phosphatase: hisB (ACOKFD_02715).
  L-Histidinol phosphate => L-Histidinol. L-Histidinol phosphate + H2O <=> L-Histidinol + Orthophosphate (R03013, EC 3.1.3.15). Catalysed by imidazoleglycerol-phosphate dehydratase / histidinol-phosphatase: hisB.
